Organism: Mus musculus (translated from human by orthology)

Regulation collected from pathway and interaction resources:
Ar (Androgen receptor) regulates transcription of [this gene product] [HTRIdb; PMID 20610535]
Ezh2 (Histone-lysine N-methyltransferase EZH2) induces transcription of [this gene product] [IntAct; PMID 25417162]
Binding partners, no direction known: Gmnn [HINT, HPRD, IntAct; PMID 14973489, 22615398]; Lpxn [HuRI, IntAct; PMID 25416956, 31515488, 32296183]

Target: Hoxc9
Identifier: P09633
Protein name: Homeobox protein Hox-C9